A KEGG organism pathway
Organism: Haloplanus rubicundus CBA1112 (Prokaryotes > Archaea > Methanobacteriota > Haloplanus)
Genes are placed on KEGG's reference pathway by orthology. The organism may not use every step.

Interactions and regulation (reference wiring, genes placed by orthology)
DU484_16065 [MMAB] activates Cob(II)alamin by binding.
Cobamide coenzyme binds DU484_09150 [MMAA].

Genes
DU484_16065: cob(I)yrinic acid a,c-diamide adenosyltransferase [K00798; EC 2.5.1.17]
DU484_09150: methylmalonyl Co-A mutase-associated GTPase MeaB [K07588; EC 3.6.5.-]

Name of this pathway: Cobalamin transport and metabolism - Haloplanus rubicundus CBA1112
KEGG pathway haq04980
Class: Organismal Systems > Digestive system
